L-lysine degradation via saccharopine pathway in Polaribacter haliotis

Class: Amino-acid degradation. Proteins placed by automatic annotation (unreviewed entries).

Sub-pathway: glutaryl-CoA from L-lysine
Step 6 of 6: dihydrolipoyllysine-residue succinyltransferase (EC 2.3.1.61). Genes: odhB (H9I45_08925, A0A7L8ABV4)
  N(6)-[(R)-dihydrolipoyl]-L-lysyl-[protein] + succinyl-CoA = N(6)-[(R)-S(8)-succinyldihydrolipoyl]-L-lysyl-[protein] + CoA [RHEA:15213]
